A KEGG organism pathway
Organism: Artibeus jamaicensis (Jamaican fruit-eating bat) (Eukaryotes > Animals > Mammals > Chiroptera)
Genes are placed on KEGG's reference pathway by orthology. The organism may not use every step.

[Reactions]
* Sulfate <=> Adenylyl sulfate. ATP + Sulfate <=> Diphosphate + Adenylyl sulfate (R00529, EC 2.7.7.4). Catalysed by 3'-phosphoadenosine 5'-phosphosulfate synthase: PAPSS1 (119043829), PAPSS2 (119057700).
* Adenylyl sulfate => 3'-Phosphoadenylyl sulfate. ATP + Adenylyl sulfate <=> ADP + 3'-Phosphoadenylyl sulfate (R00509, EC 2.7.1.25). Catalysed by 3'-phosphoadenosine 5'-phosphosulfate synthase: PAPSS1, PAPSS2.
* L-Serine => O-Acetyl-L-serine. L-Serine + Acetyl-CoA <=> O-Acetyl-L-serine + CoA (R00586, EC 2.3.1.30). Catalysed by serine O-acetyltransferase: 119054183.
* 3'-Phosphoadenylyl sulfate => Adenylyl sulfate. 3'-Phosphoadenylyl sulfate + H2O <=> Adenylyl sulfate + Orthophosphate (R00508, EC 3.1.3.7). Catalysed by 3'(2'), 5'-bisphosphate nucleotidase: BPNT1 (119036524); Golgi-resident PAP phosphatase: BPNT2 (119065567).
* Sulfite => Sulfate. Sulfite + Oxygen + H2O <=> Sulfate + Hydrogen peroxide (R00533, EC 1.8.3.1). Catalysed by sulfite oxidase: SUOX (119048546).
* Hydrogen sulfide => S-Sulfanylglutathione. Hydrogen sulfide + Glutathione + Quinone <=> S-Sulfanylglutathione + Hydroquinone (R11929, EC 1.8.5.8). Catalysed by eukaryotic sulfide quinone oxidoreductase: SQOR (119057628).
* S-Sulfanylglutathione => Sulfite. S-Sulfanylglutathione + Oxygen + H2O <=> Glutathione + Sulfite (R08678, EC 1.13.11.18). Catalysed by sulfur dioxygenase: ETHE1 (119054412).
* Methanethiol => Hydrogen sulfide. Methanethiol + Oxygen + H2O <=> Hydrogen sulfide + Formaldehyde + Hydrogen peroxide (R01851, EC 1.8.3.4). Catalysed by methanethiol oxidase: SELENBP1 (119048110).
* Thiosulfate => Sulfite. Thiosulfate + Cyanide ion <=> Sulfite + Thiocyanate (R01931, EC 2.8.1.1). Catalysed by thiosulfate/3-mercaptopyruvate sulfurtransferase: MPST (119060241), TST (119060242).

Name of this pathway: Sulfur metabolism - Artibeus jamaicensis (Jamaican fruit-eating bat)
KEGG pathway ajm00920
Class: Metabolism > Energy metabolism
